UMP biosynthesis via de novo pathway in Chamaesiphon minutus PCC 6605

Class: Pyrimidine metabolism. Proteins placed by automatic annotation (unreviewed entries).

Sub-pathway: (S)-dihydroorotate from bicarbonate
Step 1 of 3: carbamoyl-phosphate synthase (glutamine-hydrolyzing) (EC 6.3.5.5); glutaminase (EC 3.5.1.2). Genes: carA (Cha6605_5630, K9UPY5)
  hydrogencarbonate + L-glutamine + 2 ATP + H2O = carbamoyl phosphate + L-glutamate + 2 ADP + phosphate + 2 H(+) [RHEA:18633]
  L-glutamine + H2O = L-glutamate + NH4(+) [RHEA:15889]
Step 1 of 3: carbamoyl-phosphate synthase (glutamine-hydrolyzing) (EC 6.3.5.5); carbamoyl-phosphate synthase (ammonia) (EC 6.3.4.16). Genes: carB (Cha6605_0253, K9U9P2)
  hydrogencarbonate + L-glutamine + 2 ATP + H2O = carbamoyl phosphate + L-glutamate + 2 ADP + phosphate + 2 H(+) [RHEA:18633]
  hydrogencarbonate + NH4(+) + 2 ATP = carbamoyl phosphate + 2 ADP + phosphate + 2 H(+) [RHEA:18029]
Step 2 of 3: aspartate carbamoyltransferase (EC 2.1.3.2). Genes: pyrB (Cha6605_0133, K9U9E0)
  carbamoyl phosphate + L-aspartate = N-carbamoyl-L-aspartate + phosphate + H(+) [RHEA:20013]

Sub-pathway: orotate from (S)-dihydroorotate (quinone route)
Step 1 of 1: dihydroorotate dehydrogenase (quinone) (EC 1.3.5.2). Genes: pyrD (Cha6605_4315, K9UKC8)
  (S)-dihydroorotate + a quinone = orotate + a quinol [RHEA:30187]

Sub-pathway: UMP from orotate
Step 1 of 2: orotate phosphoribosyltransferase (EC 2.4.2.10). Genes: pyrE (Cha6605_5882, K9UPI6)
  orotidine 5'-phosphate + diphosphate = orotate + 5-phospho-alpha-D-ribose 1-diphosphate [RHEA:10380]
Step 2 of 2: orotidine-5'-phosphate decarboxylase (EC 4.1.1.23). Genes: Cha6605_4297 (K9UJF6)
  orotidine 5'-phosphate + H(+) = UMP + CO2 [RHEA:11596]
